Protein biosynthesis > mRNA quality control > NMD Nonsense-Mediated Decay > SMG1C protein kinase complex > component SMG9
Magnolia biondii, MapMan bin assignment (PLAZA 5.0)

Identifier: 17.3.2.2.3
Parent bin: Protein biosynthesis > mRNA quality control > NMD Nonsense-Mediated Decay > SMG1C protein kinase complex

Genes assigned to this bin (4):
- MBI12_g01582_MAGBIO
- MBI05_g26894_MAGBIO
- MBI06_g38701_MAGBIO
- MBI04_g36026_MAGBIO
